Organism: Blastobotrys ciferrii. Proteins placed by automatic annotation (unreviewed entries).

Member: UDP-N-acetylglucosamine--dolichyl-phosphate N-acetylglucosaminephosphotransferase (EC 2.7.8.15). Genes: TRICI_001740 (A0A642V8Q6)
  a di-trans,poly-cis-dolichyl phosphate + UDP-N-acetyl-alpha-D-glucosamine = an N-acetyl-alpha-D-glucosaminyl-diphospho-di-trans,poly-cis-dolichol + UMP [RHEA:13289]
Member: chitobiosyldiphosphodolichol beta-mannosyltransferase (EC 2.4.1.142). Genes: TRICI_002392 (A0A642V6X8)
  an N,N'-diacetylchitobiosyl-diphospho-di-trans,poly-cis-dolichol + GDP-alpha-D-mannose = a beta-D-Man-(1->4)-beta-D-GlcNAc-(1->4)-alpha-D-GlcNAc-diphospho-di-trans,poly-cis-dolichol + GDP + H(+) [RHEA:13865]
Member: dolichyl-phosphate-mannose--protein mannosyltransferase (EC 2.4.1.109). Genes: TRICI_001862 (A0A642V8Y8)
  a di-trans,poly-cis-dolichyl beta-D-mannosyl phosphate + L-seryl-[protein] = 3-O-(alpha-D-mannosyl)-L-seryl-[protein] + a di-trans,poly-cis-dolichyl phosphate + H(+) [RHEA:17377]
  a di-trans,poly-cis-dolichyl beta-D-mannosyl phosphate + L-threonyl-[protein] = 3-O-(alpha-D-mannosyl)-L-threonyl-[protein] + a di-trans,poly-cis-dolichyl phosphate + H(+) [RHEA:53396]
Member: dolichyl-phosphate beta-D-mannosyltransferase (EC 2.4.1.83). Genes: TRICI_001850 (A0A642VC77)
  a di-trans,poly-cis-dolichyl phosphate + GDP-alpha-D-mannose = a di-trans,poly-cis-dolichyl beta-D-mannosyl phosphate + GDP [RHEA:21184]
Member: dolichyl-diphosphooligosaccharide--protein glycotransferase (EC 2.4.99.18). Genes: TRICI_003580 (A0A642V9N5)
  a di-trans,poly-cis-dolichyl diphosphooligosaccharide + L-asparaginyl-[protein] = N(4)-(oligosaccharide-(1->4)-N-acetyl-beta-D-glucosaminyl-(1->4)-N-acetyl-beta-D-glucosaminyl)-L-asparaginyl-[protein] + a di-trans,poly-cis-dolichyl diphosphate + H(+) [RHEA:22980]
Member: GDP-Man:Man1GlcNAc2-PP-dolichol alpha-1,3-mannosyltransferase (EC 2.4.1.132); GDP-Man:Man2GlcNAc2-PP-dolichol alpha-1,6-mannosyltransferase (EC 2.4.1.257). Genes: TRICI_005041 (A0A642UYA6)
  a beta-D-Man-(1->4)-beta-D-GlcNAc-(1->4)-alpha-D-GlcNAc-diphospho-di-trans,poly-cis-dolichol + GDP-alpha-D-mannose = an alpha-D-Man-(1->3)-beta-D-Man-(1->4)-beta-D-GlcNAc-(1->4)-alpha-D-GlcNAc-diphospho-di-trans,poly-cis-dolichol + GDP + H(+) [RHEA:29515]
  an alpha-D-Man-(1->3)-beta-D-Man-(1->4)-beta-D-GlcNAc-(1->4)-alpha-D-GlcNAc-diphospho-di-trans,poly-cis-dolichol + GDP-alpha-D-mannose = an alpha-D-Man-(1->3)-[alpha-D-Man-(1->6)]-beta-D-Man-(1->4)-beta-D-GlcNAc-(1->4)-alpha-D-GlcNAc-diphospho-di-trans,poly-cis-dolichol + GDP + H(+) [RHEA:29519]
Member: GDP-Man:Man3GlcNAc2-PP-dolichol alpha-1,2-mannosyltransferase (EC 2.4.1.131). Genes: TRICI_000864 (A0A642VBU8)
  an alpha-D-Man-(1->3)-[alpha-D-Man-(1->6)]-beta-D-Man-(1->4)-beta-D-GlcNAc-(1->4)-alpha-D-GlcNAc-diphospho-di-trans,poly-cis-dolichol + 2 GDP-alpha-D-mannose = an alpha-D-Man-(1->2)-alpha-D-Man-(1->2)-alpha-D-Man-(1->3)-[alpha-D-Man-(1->6)]-beta-D-Man-(1->4)-beta-D-GlcNAc-(1->4)-alpha-D-GlcNAc-diphospho-di-trans,poly-cis-dolichol + 2 GDP + 2 H(+) [RHEA:29523]
Member: dolichyl-P-Man:Man5GlcNAc2-PP-dolichol alpha-1,3-mannosyltransferase (EC 2.4.1.258). Genes: TRICI_005349 (A0A642USW4)
  an alpha-D-Man-(1->2)-alpha-D-Man-(1->2)-alpha-D-Man-(1->3)-[alpha-D-Man-(1->6)]-beta-D-Man-(1->4)-beta-D-GlcNAc-(1->4)-alpha-D-GlcNAc-diphospho-di-trans,poly-cis-dolichol + a di-trans,poly-cis-dolichyl beta-D-mannosyl phosphate = an alpha-D-Man-(1->2)-alpha-D-Man-(1->2)-alpha-D-Man-(1->3)-[alpha-D-Man-(1->3)-alpha-D-Man-(1->6)]-beta-D-Man-(1->4)-beta-D-GlcNAc-(1->4)-alpha-D-GlcNAc-diphospho-di-trans,poly-cis-dolichol + a di-trans,poly-cis-dolichyl phosphate + H(+) [RHEA:29527]
Member: dolichyl-P-Man:Man7GlcNAc2-PP-dolichol alpha-1,6-mannosyltransferase (EC 2.4.1.260). Genes: TRICI_001376 (A0A642V9Q8)
  an alpha-D-Man-(1->2)-alpha-D-Man-(1->2)-alpha-D-Man-(1->3)-[alpha-D-Man-(1->2)-alpha-D-Man-(1->3)-alpha-D-Man-(1->6)]-beta-D-Man-(1->4)-beta-D-GlcNAc-(1->4)-alpha-D-GlcNAc-diphospho-di-trans,poly-cis-dolichol + a di-trans,poly-cis-dolichyl beta-D-mannosyl phosphate = an alpha-D-Man-(1->2)-alpha-D-Man-(1->2)-alpha-D-Man-(1->3)-[alpha-D-Man-(1->2)-alpha-D-Man-(1->3)-[alpha-D-Man-(1->6)]-alpha-D-Man-(1->6)]-beta-D-Man-(1->4)-beta-D-GlcNAc-(1->4)-alpha-D-GlcNAc-diphospho-di-trans,poly-cis-dolichol + a di-trans,poly-cis-dolichyl phosphate + H(+) [RHEA:29535]
Member: dolichyl-P-Glc:Glc2Man9GlcNAc2-PP-dolichol alpha-1,2-glucosyltransferase (EC 2.4.1.256). Genes: TRICI_003420 (A0A642V3Y0)
  an alpha-D-Glc-(1->3)-alpha-D-Glc-(1->3)-alpha-D-Man-(1->2)-alpha-D-Man-(1->2)-alpha-D-Man-(1->3)-[alpha-D-Man-(1->2)-alpha-D-Man-(1->3)-[alpha-D-Man-(1->2)-alpha-D-Man-(1->6)]-alpha-D-Man-(1->6)]-beta-D-Man-(1->4)-beta-D-GlcNAc-(1->4)-alpha-D-GlcNAc-diphospho-di-trans,poly-cis-dolichol + a di-trans,poly-cis-dolichyl beta-D-glucosyl phosphate = a alpha-D-Glc-(1->2)-alpha-D-Glc-(1->3)-alpha-D-Glc-(1->3)-alpha-D-Man-(1->2)-alpha-D-Man-(1->2)-alpha-D-Man-(1->3)-[alpha-D-Man-(1->2)-alpha-D-Man-(1->3)-[alpha-D-Man-(1->2)-alpha-D-Man-(1->6)]-alpha-D-Man-(1->6)]-beta-D-Man-(1->4)-beta-D-GlcNAc-(1->4)-alpha-D-GlcNAc-diphospho-di-trans,poly-cis-dolichol + a di-trans,poly-cis-dolichyl phosphate + H(+) [RHEA:29543]
Member: dolichyl-P-Glc:Glc1Man9GlcNAc2-PP-dolichol alpha-1,3-glucosyltransferase (EC 2.4.1.265). Genes: TRICI_006419 (A0A642UH89)
  an alpha-D-Glc-(1->3)-alpha-D-Man-(1->2)-alpha-D-Man-(1->2)-alpha-D-Man-(1->3)-[alpha-D-Man-(1->2)-alpha-D-Man-(1->3)-[alpha-D-Man-(1->2)-alpha-D-Man-(1->6)]-alpha-D-Man-(1->6)]-beta-D-Man-(1->4)-beta-D-GlcNAc-(1->4)-alpha-D-GlcNAc-diphospho-di-trans,poly-cis-dolichol + a di-trans,poly-cis-dolichyl beta-D-glucosyl phosphate = an alpha-D-Glc-(1->3)-alpha-D-Glc-(1->3)-alpha-D-Man-(1->2)-alpha-D-Man-(1->2)-alpha-D-Man-(1->3)-[alpha-D-Man-(1->2)-alpha-D-Man-(1->3)-[alpha-D-Man-(1->2)-alpha-D-Man-(1->6)]-alpha-D-Man-(1->6)]-beta-D-Man-(1->4)-beta-D-GlcNAc-(1->4)-alpha-D-GlcNAc-diphospho-di-trans,poly-cis-dolichol + a di-trans,poly-cis-dolichyl phosphate + H(+) [RHEA:31307]
Member: ditrans,polycis-polyprenyl diphosphate synthase [(2E,6E)-farnesyl diphosphate specific] (EC 2.5.1.87). Genes: TRICI_006261 (A0A642UJD3), TRICI_006123 (A0A642UPR4), TRICI_001245 (A0A642VAA0)
  n isopentenyl diphosphate + (2E,6E)-farnesyl diphosphate = a di-trans,poly-cis-polyprenyl diphosphate + n diphosphate [RHEA:53008]
Member: dolichyl-phosphate-mannose--protein mannosyltransferase (EC 2.4.1.109). Genes: TRICI_002388 (A0A642V710), TRICI_000958 (A0A642VAW6), TRICI_002937 (A0A642VBB8)
  a di-trans,poly-cis-dolichyl beta-D-mannosyl phosphate + L-threonyl-[protein] = 3-O-(alpha-D-mannosyl)-L-threonyl-[protein] + a di-trans,poly-cis-dolichyl phosphate + H(+) [RHEA:53396]
  a di-trans,poly-cis-dolichyl beta-D-mannosyl phosphate + L-seryl-[protein] = 3-O-(alpha-D-mannosyl)-L-seryl-[protein] + a di-trans,poly-cis-dolichyl phosphate + H(+) [RHEA:17377]
Other members. Genes: TRICI_005592 (A0A642USB2), TRICI_004650 (A0A642V023), TRICI_001827 (A0A642V7F1), TRICI_003863 (A0A642V7R0), TRICI_004191 (A0A642V825), TRICI_000363 (A0A642VDP4), TRICI_000206 (A0A642VDY6), TRICI_000154 (A0A642VEA0)

Pathway: protein glycosylation (protein modification) in Blastobotrys ciferrii.
